UDP-N-acetyl-alpha-D-glucosamine biosynthesis in Ramlibacter henchirensis

Class: Nucleotide-sugar biosynthesis. Proteins placed by automatic annotation (unreviewed entries).

Sub-pathway: UDP-N-acetyl-alpha-D-glucosamine from N-acetyl-alpha-D-glucosamine 1-phosphate
Step 1 of 1: UDP-N-acetylglucosamine diphosphorylase (EC 2.7.7.23); glucosamine-1-phosphate N-acetyltransferase (EC 2.3.1.157). Genes: glmU (EZ313_11950, A0A4Z0CA39)
  N-acetyl-alpha-D-glucosamine 1-phosphate + UTP + H(+) = UDP-N-acetyl-alpha-D-glucosamine + diphosphate [RHEA:13509]
  alpha-D-glucosamine 1-phosphate + acetyl-CoA = N-acetyl-alpha-D-glucosamine 1-phosphate + CoA + H(+) [RHEA:13725]
